AGORA2 Gordonia rubripertincta NBRC 101908: Aminosugar metabolism
Organism: Gordonia rubripertincta NBRC 101908
9 reactions and 9 genes.
Reactions are grouped by the subsystem they have in other AGORA2 strains.

reaction | equation | compartment | EC | gene rule | PMID
Hexosaminidase | N,N-diacetylchitobiose + H2O <-> 2 N-acetyl-D-glucosamine | cytoplasm | 3.2.1.52 | g.23931.CDS.1492 | -
N-acetylmannosamine 6-phosphate epimerase | N-acetyl-D-mannosamine 6-phosphate(2-) <-> N-acetyl-D-glucosamine 6-phosphate(2-) | cytoplasm | 5.1.3.9 | g.23931.CDS.1980 or g.23931.CDS.3785 or g.23931.CDS.3851 | -
Glutamine-Fructose-6-Phosphate Transaminase | D-Fructose 6-phosphate + L-glutamine -> D-Glucosamine 6-phosphate + L-glutamate | cytoplasm | 2.6.1.16 | 1077975.4.1149.peg | -
UDP-N-Acetylglucosamine Diphosphorylase | N-Acetyl-D-glucosamine 1-phosphate + H+ + UTP -> Diphosphate + UDP-N-acetyl-alpha-D-glucosamine(2-) | cytoplasm | 2.7.7.23 | 1077975.4.4417_5_4.peg | -
UDP-N-acetylglucosamine 2-epimerase | UDP-N-acetyl-alpha-D-glucosamine(2-) <-> UDP-N-acetyl-D-mannosamine | cytoplasm | 5.1.3.14 | - | -
beta-1,4-N-acetylmannosaminyltransferase | UDP-N-acetyl-D-mannosamine + Undecaprenyl diphospho N-acetyl-glucosamine <-> N-Acetyl-beta-D-mannosaminyl-1,4-N-acetyl-D- glucosaminyldiphosphoundecaprenol + H+ + UDP | cytoplasm | 2.4.1.187 | - | -
UDP-N-Acetylglucosamine 4-Epimerase | UDP-N-acetyl-alpha-D-glucosamine(2-) <-> UDP-N-acetyl-D-galactosamine(2-) | cytoplasm | 5.1.3.7 | g.23931.CDS.2641 | -
UDP-N-acetylglucosamine 1-carboxyvinyltransferase (EC 2.5.1.7) | Phosphoenolpyruvate + UDP-N-acetyl-alpha-D-glucosamine(2-) <-> phosphate + UDP-N-acetyl-3-O-(1-carboxyvinyl)-D-glucosamine | cytoplasm | 2.5.1.7 | g.23931.CDS.160 | -
UDPgalactopyranose mutase | UDP-D-galactose(2-) -> UDP-D-galacto-1,4-furanose | cytoplasm | 5.4.99.9 | g.23931.CDS.3946 | -

Genes: g.23931.CDS.1492, g.23931.CDS.1980, g.23931.CDS.3785, g.23931.CDS.3851, 1077975.4.1149.peg, g.23931.CDS.2641, g.23931.CDS.160, 1077975.4.4417_5_4.peg, g.23931.CDS.3946